Chromatin organisation > post-translational histone modification > histone methylation > lysine methylation > histone H3K36 methylation > histone H3K36 methylation reader (EML)
Glycine max, MapMan bin assignment (MapMan store resource 533)

Identifier: 12.3.1.1.9.2
Parent bin: Chromatin organisation > post-translational histone modification > histone methylation > lysine methylation > histone H3K36 methylation

Genes assigned to this bin (8):
- glyma.10g296300
- LOC100790519 (protein EMSY-LIKE 3)
- LOC100807441 (protein EMSY-LIKE 3)
- LOC100791651 (protein EMSY-LIKE 3)
- LOC100789282 (protein EMSY-LIKE 1)
- LOC100780512 (protein EMSY-LIKE 3)
- LOC100811828 (protein EMSY-LIKE 3)
- LOC100781999 (protein EMSY-LIKE 1)
